AGORA2 Prevotella melaninogenica D18: Respiration
Organism: Prevotella melaninogenica D18
14 reactions and 10 genes.
Reactions are grouped by the subsystem they have in other AGORA2 strains.

- ADP [cytoplasm] + 4 H+ [periplasm] + phosphate [cytoplasm] → ATP [cytoplasm] + H2O [cytoplasm] + 3 H+ [cytoplasm]. ATP synthase (four protons for one ATP), periplasmatic, no gene assigned.
- 2 H+ [cytoplasm] + 0.5 O2 [cytoplasm] + Ubiquinol-8 [cytoplasm] → H2O [cytoplasm] + 2 H+ [periplasm] + Ubiquinone-8 [cytoplasm]. cytochrome oxidase bd (ubiquinol-8: 2 protons), periplasmatic, no gene assigned.
- 2 Fe2+ + H+ + NAD+ ⇌ 2 Fe3+ + NADH in the cytoplasm. Fe2 NAD oxidoreductase, encoded by HMPREF0660_RS11995.
- H+ + NADH + Riboflavin → NAD+ + Reduced riboflavin in the cytoplasm. flavin reductase (NAD) (EC 1.5.1.36, 1.5.1.41), encoded by HMPREF0660_RS05905.
- Hydrogen [cytoplasm] + 2 H+ [cytoplasm] + Ubiquinone-8 [cytoplasm] → 2 H+ [periplasm] + Ubiquinol-8 [cytoplasm]. hydrogenase (ubiquinone-8: 2 protons), periplasmatic, no gene assigned.
- H+ + NADH + Ubiquinone-8 → NAD+ + Ubiquinol-8 in the cytoplasm. NADH dehydrogenase (ubiquinone-8 ) (EC 1.6.5.3), encoded by HMPREF0660_RS00840 or WP_036886649.1 or WP_036886648.1 or WP_004360903.1 or WP_004358810.1 or WP_036886650.1.
- 4.5 H+ [cytoplasm] + NADH [cytoplasm] + Ubiquinone-8 [cytoplasm] → 3.5 H+ [periplasm] + NAD+ [cytoplasm] + Ubiquinol-8 [cytoplasm]. NADH dehydrogenase (ubiquinone-8 & 3.5 protons), periplasmatic, no gene assigned.
- 2-Demethylmenaquinone 8 + H+ + NADH → 2-Demethylmenaquinol 8 + NAD+ in the cytoplasm. NADH dehydrogenase (demethylmenaquinone-8 & 0 protons) (EC 1.6.5.3), encoded by WP_004360903.1 or WP_004358810.1 or WP_036886650.1 or HMPREF0660_RS00840 or WP_036886649.1 or WP_036886648.1.
- 2 H+ [periplasm] + Nitrite [periplasm] + 3 Ubiquinol-8 [cytoplasm] → 2 H2O [periplasm] + Ammonium [periplasm] + 3 Ubiquinone-8 [cytoplasm]. Ammonia-forming cytochrome c nitrite reductase, periplasmic (Ubiquinol), periplasmatic, no gene assigned.
- 6 Ferricytochrome c + 2 H2O + Ammonium ⇌ 6 Ferrocytochrome C + 8 H+ + Nitrite in the cytoplasm. Cytochrome c nitrite reductase (EC 1.7.2.2), encoded by HMPREF0660_RS10305.
- Glycerol 3-phosphate + Chinone ⇌ Dihydroxyacetone phosphate + Hydroquinone in the cytoplasm. sn-glycerol 3-phosphate:quinone oxidoreductase, encoded by WP_004361349.1.
- 2 H+ [cytoplasm] + Menaquinol 8 [cytoplasm] + 0.5 O2 [cytoplasm] → H2O [cytoplasm] + 2 H+ [periplasm] + Menaquinone 8 [cytoplasm]. cytochrome oxidase bd (menaquinol-8: 2 protons), periplasmatic, no gene assigned.
- H+ + Menaquinone 8 + NADH → Menaquinol 8 + NAD+ in the cytoplasm. NADH dehydrogenase (menaquinone-8 & 0 protons) (EC 1.6.5.3), encoded by WP_036886650.1 or WP_004360903.1 or WP_004358810.1 or WP_036886648.1 or WP_036886649.1 or HMPREF0660_RS00840.
- 2 H+ [periplasm] + 3 Menaquinol 8 [cytoplasm] + Nitrite [periplasm] → 2 H2O [periplasm] + 3 Menaquinone 8 [cytoplasm] + Ammonium [periplasm]. Ammonia-forming cytochrome c nitrite reductase, periplasmic (Menaquinol), periplasmatic, no gene assigned.

Genes: HMPREF0660_RS11995, HMPREF0660_RS05905, WP_036886650.1, WP_004360903.1, WP_004358810.1, WP_036886648.1, WP_036886649.1, HMPREF0660_RS00840, HMPREF0660_RS10305, WP_004361349.1